Heme O biosynthesis in Streptomyces lunaelactis

Class: Porphyrin-containing compound metabolism. Proteins placed by automatic annotation (unreviewed entries).

Sub-pathway: heme O from protoheme
Step 1 of 1: heme o synthase (EC 2.5.1.141). Genes: ctaB (SLUN_09280, A0A2R4SZU4)
  heme b + (2E,6E)-farnesyl diphosphate + H2O = Fe(II)-heme o + diphosphate [RHEA:28070]
